AGORA2 Helicobacter winghamensis ATCC BAA 430: Glycine, serine, alanine, and threonine metabolism
Organism: Helicobacter winghamensis ATCC BAA 430
12 reactions and 10 genes.
Reactions are grouped by the subsystem they have in other AGORA2 strains.

- L-2-amino-3-oxobutanoic acid + H+ -> ammonioacetone + CO2 in the cytoplasm. L-2-amino-3-oxobutanoate decarboxylation (spontaneous) (EC 1.1.1.381), no gene assigned. MetaNetX MNXR68366.
- L-aspartate + ATP -> 4-Phospho-L-aspartate + ADP in the cytoplasm. aspartate kinase, irreversible, encoded by 556267.4.247.peg.
- L-Aspartate 4-semialdehyde + NADP+ + phosphate <-> 4-Phospho-L-aspartate + H+ + NADPH in the cytoplasm. aspartate-semialdehyde dehydrogenase (EC 1.2.1.11), encoded by 556267.4.1072_2.peg. MetaNetX MNXR832.
- L-homoserine + NAD+ <-> L-Aspartate 4-semialdehyde + H+ + NADH in the cytoplasm. homoserine dehydrogenase (NADH) (EC 1.1.1.3), encoded by 556267.4.1325.peg. MetaNetX MNXR3044.
- L-homoserine + NADP+ <-> L-Aspartate 4-semialdehyde + H+ + NADPH in the cytoplasm. homoserine dehydrogenase (NADPH) (EC 1.1.1.3), encoded by 556267.4.1325.peg. MetaNetX MNXR3045.
- ATP + L-homoserine -> ADP + H+ + O-phosphonato-L-homoserine(2-) in the cytoplasm. homoserine kinase (EC 2.7.1.39), encoded by 556267.4.912_6.peg. Rhea 13988; KEGG R01771; MetaNetX MNXR100737.
- H2O + O-phosphonato-L-homoserine(2-) -> phosphate + L-threonine in the cytoplasm. Threonine Synthase (EC 4.2.3.1), encoded by 556267.4.1240.peg. KEGG R01466; MetaNetX MNXR104846.
- L-threonine -> 2-Oxobutanoate + Ammonium in the cytoplasm. L-Threonine Deaminase (EC 4.3.1.19), encoded by 556267.4.1313_2.peg. KEGG R00996; MetaNetX MNXR104714.
- 3-Phospho-D-glycerate + NAD+ <-> 3-phosphonatooxypyruvate(3-) + H+ + NADH in the cytoplasm. 3-Phospho-D-glycerateNAD+ 2-oxidoreductase (EC 1.1.1.95), encoded by 556267.4.peg.1250. MetaNetX MNXR4184.
- 3-phosphonatooxypyruvate(3-) + L-glutamate -> 2-Oxoglutarate + O-Phospho-L-serine in the cytoplasm. Phosphoserine Transaminase (EC 2.6.1.52), encoded by 556267.4.1260_2.peg. Rhea 14332; KEGG R04173; MetaNetX MNXR103225.
- H2O + O-Phospho-L-serine -> phosphate + L-serine in the cytoplasm. Phosphoserine Phosphatase (L-Serine) (EC 3.1.3.3), encoded by 556267.4.1139_4.peg. Rhea 21211; KEGG R00582; MetaNetX MNXR103260.
- L-serine + 5,6,7,8-Tetrahydrofolate <-> Glycine + H2O + 5,10-Methylenetetrahydrofolate in the cytoplasm. Glycine Hydroxymethyltransferase, Reversible (EC 2.1.2.1), encoded by 556267.4.1190.peg. Rhea 15484; KEGG R00945; MetaNetX MNXR100142.

Genes: 556267.4.1072_2.peg, 556267.4.247.peg, 556267.4.1190.peg, 556267.4.1325.peg, 556267.4.912_6.peg, 556267.4.peg.1250, 556267.4.1260_2.peg, 556267.4.1139_4.peg, 556267.4.1313_2.peg, 556267.4.1240.peg